Hexose metabolism in Eubacterium uniforme

Class: Carbohydrate metabolism. Proteins placed by automatic annotation (unreviewed entries).

Member: aldose 1-epimerase (EC 5.1.3.3). Genes: SAMN02745111_02226 (A0A1T4W344)
  alpha-D-glucose = beta-D-glucose [RHEA:10264]
